Pathway: Nitrogen metabolism - Sulfurospirillum halorespirans
KEGG pathway shal00910
Organism: Sulfurospirillum halorespirans (Prokaryotes > Bacteria > Campylobacterota > Sulfurospirillum)
Derived from the reference map by orthology, which does not show that the pathway is active here.
Class: Metabolism > Energy metabolism

Dissimilatory nitrate reduction, nitrate => ammonia (module M00530, complete in this genome):
1) Nitrate => Nitrite. Nitrite + Acceptor + H2O <=> Nitrate + Reduced acceptor (R00798, EC 1.7.99.-). Catalysed by nitrate reductase (cytochrome): SHALO_0949; nitrate reductase (cytochrome), electron transfer subunit: SHALO_0952. Alternatively: 2 Ferrocytochrome + Nitrate <=> 2 Ferricytochrome + Nitrite + H2O (R03071, EC 1.9.6.1). Catalysed by nitrate reductase (cytochrome): SHALO_0949.
2) Nitrite => Ammonia. Ammonia + 2 H2O + 6 Ferricytochrome c <=> Nitrite + 6 Ferrocytochrome c + 6 H+ (R05712, EC 1.7.2.2). Catalysed by nitrite reductase (cytochrome c-552): SHALO_0906; cytochrome c nitrite reductase small subunit: SHALO_0916.

Further reactions:
- Nitrogen => Ammonia. 16 ATP + Nitrogen + 8 Reduced ferredoxin + 8 H+ + 16 H2O <=> 16 Orthophosphate + 16 ADP + 8 Oxidized ferredoxin + 2 Ammonia + Hydrogen (R05185, EC 1.18.6.1). Catalysed by nitrogenase delta subunit: SHALO_1611; nitrogenase molybdenum-iron protein alpha chain: SHALO_1267, SHALO_1612; nitrogenase iron protein NifH: SHALO_1265; nitrogenase molybdenum-iron protein beta chain: SHALO_1268, SHALO_1610.
- Nitrous oxide => Nitrogen. Nitrogen + 2 Ferricytochrome c + H2O <=> Nitrous oxide + 2 Ferrocytochrome c + 2 H+ (R02804, EC 1.7.2.4). Catalysed by nitrous-oxide reductase: SHALO_0357.
- Ammonia => L-Glutamine. ATP + L-Glutamate + Ammonia <=> ADP + Orthophosphate + L-Glutamine (R00253, EC 6.3.1.2). Catalysed by glutamine synthetase: SHALO_2045.
- L-Glutamate <=> Ammonia. L-Glutamate + NADP+ + H2O <=> 2-Oxoglutarate + Ammonia + NADPH + H+ (R00248, EC 1.4.1.13, 1.4.1.4). Catalysed by glutamate dehydrogenase (NADP+): SHALO_2893; glutamate synthase (NADPH) large chain: SHALO_0696; glutamate synthase (NADPH) small chain: SHALO_0697, SHALO_1291, SHALO_1605.
- L-Glutamine => L-Glutamate. 2 L-Glutamate + NADP+ <=> L-Glutamine + 2-Oxoglutarate + NADPH + H+ (R00114, EC 1.4.1.13). Catalysed by glutamate synthase (NADPH) large chain: SHALO_0696; glutamate synthase (NADPH) small chain: SHALO_0697, SHALO_1291, SHALO_1605.
- CO2 => HCO3-. HCO3- + H+ <=> CO2 + H2O (R10092, EC 4.2.1.1). Catalysed by carbonic anhydrase: SHALO_1893.
- Hydroxylamine => Ammonia. Ammonia + NAD+ + H2O <=> Hydroxylamine + NADH + H+ (R00143, EC 1.7.99.1). Catalysed by hydroxylamine reductase: SHALO_0596.
- 2-Nitropropane => Nitrite. Ethylnitronate + Oxygen + Reduced FMN <=> Acetaldehyde + Nitrite + FMN + H2O (R00025, EC 1.13.12.16). Catalysed by nitronate monooxygenase: SHALO_0853.
- Nitrile => Ammonia. Nitrile + 2 H2O <=> Carboxylate + Ammonia (R00540, EC 3.5.5.1). Catalysed by nitrilase: SHALO_0654.

Modules complete in this genome:
- Dissimilatory nitrate reduction, nitrate => ammonia (M00530)
- Nitrogen fixation, nitrogen => ammonia (M00175)
